# Arginine biosynthesis - Trueperella bernardiae
KEGG pathway tber00220
Organism: Trueperella bernardiae (Prokaryotes > Bacteria > Actinomycetota > Trueperella)
Genes are placed on KEGG's reference pathway by orthology. The organism may not use every step.
Only part of this genome's gene assignments is listed here.
Class: Metabolism > Amino acid metabolism

Ornithine biosynthesis, glutamate => ornithine (module M00028, complete in this genome)
1. L-Glutamate => N-Acetyl-L-glutamate. Acetyl-CoA + L-Glutamate <=> CoA + N-Acetyl-L-glutamate (R00259, EC 2.3.1.1). Catalysed by glutamate N-acetyltransferase / amino-acid N-acetyltransferase: argJ (QPC17_04985).
2. N-Acetyl-L-glutamate => N-Acetyl-L-glutamate 5-phosphate. ATP + N-Acetyl-L-glutamate <=> ADP + N-Acetyl-L-glutamate 5-phosphate (R02649, EC 2.7.2.8). Catalysed by acetylglutamate kinase: argB (QPC17_04980).
3. N-Acetyl-L-glutamate 5-phosphate => N-Acetyl-L-glutamate 5-semialdehyde. N-Acetyl-L-glutamate 5-semialdehyde + Orthophosphate + NADP+ <=> N-Acetyl-L-glutamate 5-phosphate + NADPH + H+ (R03443, EC 1.2.1.38). Catalysed by N-acetyl-gamma-glutamyl-phosphate reductase: argC (QPC17_04990).
4. N-Acetyl-L-glutamate 5-semialdehyde => N-Acetylornithine. N-Acetylornithine + 2-Oxoglutarate <=> N-Acetyl-L-glutamate 5-semialdehyde + L-Glutamate (R02283, EC 2.6.1.11). Catalysed by acetylornithine/N-succinyldiaminopimelate aminotransferase: QPC17_04975.
5. N-Acetylornithine <=> L-Ornithine. N-Acetylornithine + L-Glutamate <=> L-Ornithine + N-Acetyl-L-glutamate (R02282, EC 2.3.1.35). Catalysed by glutamate N-acetyltransferase / amino-acid N-acetyltransferase: argJ.

Arginine biosynthesis, ornithine => arginine (module M00844, partly present)
1. Carbamoyl phosphate + L-Ornithine => L-Citrulline. Carbamoyl phosphate + L-Ornithine <=> Orthophosphate + L-Citrulline (R01398, EC 2.1.3.3). Catalysed by ornithine carbamoyltransferase: argF (QPC17_04950).
2. L-Citrulline + L-Aspartate => N-(L-Arginino)succinate. Reaction R01954.
3. N-(L-Arginino)succinate => L-Arginine + Fumarate. N-(L-Arginino)succinate <=> Fumarate + L-Arginine (R01086, EC 4.3.2.1). Catalysed by argininosuccinate lyase: argH (QPC17_04940).

Further reactions
- L-Glutamine => Carbamoyl phosphate. 2 ATP + L-Glutamine + HCO3- + H2O <=> 2 ADP + Orthophosphate + L-Glutamate + Carbamoyl phosphate (R00575, EC 6.3.5.5). Catalysed by carbamoyl-phosphate synthase large subunit: carB (QPC17_04235).
- L-Glutamate <=> Ammonia. L-Glutamate + NADP+ + H2O <=> 2-Oxoglutarate + Ammonia + NADPH + H+ (R00248, EC 1.4.1.4). Catalysed by glutamate dehydrogenase (NADP+): gdhA (QPC17_07785).
- L-Glutamine => Ammonia. L-Glutamine + H2O <=> L-Glutamate + Ammonia (R00256, EC 6.3.5.5). Catalysed by carbamoyl-phosphate synthase large subunit: carB.
- 2-Oxoglutarate => L-Glutamate. L-Aspartate + 2-Oxoglutarate <=> Oxaloacetate + L-Glutamate (R00355, EC 2.6.1.1). Catalysed by aspartate aminotransferase: QPC17_01860.

Modules complete in this genome
- Ornithine biosynthesis, glutamate => ornithine (M00028)
